MapMan bin: DNA damage response > mismatch repair (MMR) > MSH2-x mismatch repair heterodimer components > component MSH2
Species: Chara braunii
Database: MapMan bin assignment (PLAZA 5.0)
Identifier: 14.7.1.1
Parent bin: DNA damage response > mismatch repair (MMR) > MSH2-x mismatch repair heterodimer components

Genes assigned to this bin (1):
- CBR_g24047
